Tetrahydrofolate interconversion in Galbibacter orientalis DSM 19592

Class: One-carbon metabolism. Proteins placed by automatic annotation (unreviewed entries).

Member: glycine hydroxymethyltransferase (EC 2.1.2.1). Genes: glyA (JoomaDRAFT_3257, I3C9B0)
  (6R)-5,10-methylene-5,6,7,8-tetrahydrofolate + glycine + H2O = (6S)-5,6,7,8-tetrahydrofolate + L-serine [RHEA:15481]
Member: methylenetetrahydrofolate reductase (NADH) (EC 1.5.1.54); methylenetetrahydrofolate reductase [NAD(P)H] (EC 1.5.1.20). Genes: JoomaDRAFT_1989 (I3C5U4)
  (6S)-5-methyl-5,6,7,8-tetrahydrofolate + NAD(+) = (6R)-5,10-methylene-5,6,7,8-tetrahydrofolate + NADH + H(+) [RHEA:19821]
Member: methenyltetrahydrofolate cyclohydrolase (EC 3.5.4.9); methylenetetrahydrofolate dehydrogenase (NADP(+)) (EC 1.5.1.5). Genes: folD (JoomaDRAFT_2814, I3C832)
  (6R)-5,10-methenyltetrahydrofolate + H2O = (6R)-10-formyltetrahydrofolate + H(+) [RHEA:23700]
  (6R)-5,10-methylene-5,6,7,8-tetrahydrofolate + NADP(+) = (6R)-5,10-methenyltetrahydrofolate + NADPH [RHEA:22812]
